Arginine and proline metabolism in Zhongshania aliphaticivorans SM2
Subsystem of EMBL GEMs Zhongshania aliphaticivorans SM2, a genome-scale metabolic model of Zhongshania aliphaticivorans SM2. It holds 29 reactions and 26 genes.
The model file names no subsystems; reactions are grouped by the subsystem or pathway that their identifiers have in BiGG, VMH, KEGG or MetaCyc, so a group may be only a fragment of its pathway.

- N2-Acetyl-L-ornithine + H2O => Acetate + Ornithine in the cytosol. Acetylornithine deacetylase (EC 3.5.1.16), encoded by WP_040804042.1.
- Carbamoyl phosphate + Ornithine <=> L-Citrulline + H+ + Phosphate in the cytosol. Ornithine carbamoyltransferase (EC 2.1.3.3), encoded by argF [WP_008251909_1].
- L-Aspartate + ATP + L-Citrulline => AMP + N(omega)-(L-Arginino)succinate + H+ + Diphosphate in the cytosol. Argininosuccinate synthase (EC 6.3.4.5), encoded by AZF00_RS15395 [WP_008251863_1].
- N(omega)-(L-Arginino)succinate <=> L-Arginine + Fumarate in the cytosol. Argininosuccinate lyase (EC 4.3.2.1), encoded by argH [WP_062384448_1].
- L-Arginine + H+ => Agmatine + CO2 in the cytosol. Arginine decarboxylase (EC 4.1.1.19), encoded by AZF00_RS11915 [WP_008249088_1].
- Agmatine + H2O => Putrescine + Urea in the cytosol. Agmatinase (EC 3.5.3.11), no gene assigned.
- 2-Oxoglutarate + Putrescine => 4-Aminobutanal + L-Glutamate in the cytosol. Putrescine Transaminase (EC 2.6.1.82), no gene assigned.
- 4-Aminobutanal + H2O + NAD+ => 4-Aminobutanoate + 2 H+ + NADH in the cytosol. Aminobutyraldehyde dehydrogenase (EC 1.2.1.3), encoded by WP_040802474.1.
- Acetyl-CoA + L-Glutamate => N-Acetyl-L-glutamate + CoA + H+ in the cytosol. N-acetylglutamate synthase (EC 2.3.1.1), encoded by argA [WP_008252594_1] or argJ [WP_062384121_1].
- N-Acetyl-L-glutamate + ATP => N-Acetyl-L-glutamyl 5-phosphate + ADP in the cytosol. Acetylglutamate kinase (EC 2.7.2.8), encoded by argB [WP_062384509_1].
- N-Acetyl-L-glutamate 5-semialdehyde + NADP+ + Phosphate <=> N-Acetyl-L-glutamyl 5-phosphate + H+ + NADPH in the cytosol. N-acetyl-g-glutamyl-phosphate reductase (EC 1.2.1.38), encoded by argC [WP_062382899_1].
- N2-Acetyl-L-ornithine + 2-Oxoglutarate <=> N-Acetyl-L-glutamate 5-semialdehyde + L-Glutamate in the cytosol. Acetylornithine transaminase (EC 2.6.1.11), encoded by AZF00_RS15495 [WP_008251907_1].
- ATP + L-Glutamate => ADP + L-Glutamate 5-phosphate in the cytosol. Glutamate 5-kinase (EC 2.7.2.11), encoded by proB [WP_062382949_1].
- L-Glutamate 5-phosphate + H+ + NADPH => L-Glutamate 5-semialdehyde + NADP+ + Phosphate in the cytosol. Glutamate-5-semialdehyde dehydrogenase (EC 1.2.1.41), encoded by AZF00_RS15065 [WP_008251738_1].
- L-Glutamate 5-semialdehyde => 1-Pyrroline-5-carboxylate + H+ + H2O in the cytosol. L-glutamate 5-semialdehyde dehydratase (spontaneous), spontaneous (no gene).
- 1-Pyrroline-5-carboxylate + 2 H+ + NADPH => NADP+ + L-Proline in the cytosol. Pyrroline-5-carboxylate reductase (EC 1.5.1.2), encoded by WP_062384892.1.
- L-Glutamate + 2-keto-4-methylthiobutyrate => 2-Oxoglutarate + L-Methionine in the cytosol. 2-keto-4-methylthiobutyrate transamination (EC 2.6.1.5, 2.6.1.57), no gene assigned.
- S-Adenosylmethioninamine + Putrescine => 5-Methylthioadenosine + H+ + Spermidine in the cytosol. Spermidine synthase (EC 2.5.1.16), encoded by speE [WP_008249089_1].
- 5-Methylthioadenosine + Phosphate => Adenine + 5-Methylthio-5-deoxy-D-ribose 1-phosphate in the cytosol. 5  methylthioadenosine phosphorylase (EC 2.4.2.28), encoded by AZF00_RS07850 [WP_008247641_1].
- 5-Methylthio-5-deoxy-D-ribose 1-phosphate <=> 5-Methylthio-5-deoxy-D-ribulose 1-phosphate in the cytosol. 5-methylthioribose-1-phosphate isomerase (EC 5.3.1.23), encoded by mtnA [WP_008246373_1].
- 5-Methylthio-5-deoxy-D-ribulose 1-phosphate => H2O + 2,3-diketo-5-methylthio-1-phosphopentane in the cytosol. 5-Methylthio-5-deoxy-D-ribulose 1-phosphate dehydratase (EC 4.2.1.109), encoded by AZF00_RS04805 [WP_008246372_1].
- 3 H2O + 2 NAD+ + 2,3-diketo-5-methylthio-1-phosphopentane => Formate + 4 H+ + 2 NADH + Phosphate + 2-keto-4-methylthiobutyrate in the cytosol. 2,3-diketo-5-methylthio-1-phosphopentane degradation reaction, no gene assigned.
- ATP + Reduced glutathione + Spermidine => ADP + Glutathionylspermidine + H+ + Phosphate in the cytosol. Glutathionylspermidine synthetase (EC 6.3.1.8, 6.3.1.9), encoded by gss [WP_008251965_1].
- Glutathionylspermidine + H2O => Reduced glutathione + Spermidine in the cytosol. Glutathionylspermidine amidase (EC 3.5.1.-, 3.5.1.78), encoded by gss [WP_008251965_1].
- S-Adenosyl-L-methionine + H+ => S-Adenosylmethioninamine + CO2 in the cytosol. Adenosylmethionine decarboxylase (EC 4.1.1.50), encoded by speD [WP_008249090_1].
- H2O + L-Prolinylglycine => Glycine + L-Proline in the cytosol. Aminopeptidase (pro-gly), encoded by pepN [WP_008247263_1] or AZF00_RS11175 [WP_008249362_1].
- 2 ATP + L-Glutamine + H2O + Bicarbonate => 2 ADP + Carbamoyl phosphate + L-Glutamate + 2 H+ + Phosphate in the cytosol. Carbamoyl-phosphate synthase (glutamine-hydrolysing) (EC 6.3.5.5), encoded by carA [WP_008250487_1] or carB [WP_008250488_1] or (carA [WP_008250487_1] and carB [WP_008250488_1]).
- H2O + NAD+ + Succinic semialdehyde => 2 H+ + NADH + Succinate in the cytosol. Succinate-semialdehyde dehydrogenase (NAD) (EC 1.2.1.24), encoded by AZF00_RS03695 [WP_008245980_1] or AZF00_RS06165 [WP_008247023_1].
- H2O + NADP+ + Succinic semialdehyde => 2 H+ + NADPH + Succinate in the cytosol. Succinate-semialdehyde dehydrogenase (NADP) (EC 1.2.1.79), encoded by AZF00_RS03695 [WP_008245980_1] or AZF00_RS06165 [WP_008247023_1].